EMBL GEMs Lysinimicrobium rhizosphaerae NBRC 109397: Transport, extracellular
Organism: Lysinimicrobium rhizosphaerae NBRC 109397
30 reactions and 16 genes.
The model file names no subsystems; reactions are grouped by the subsystem or pathway that their identifiers have in BiGG, VMH, KEGG or MetaCyc, so a group may be only a fragment of its pathway.

1. Acetoacetate transport via proton symport (ACACt2)
   Acetoacetate [extracellular space] + H+ [extracellular space] <=> Acetoacetate [cytosol] + H+ [cytosol]

2. Acetaldehyde reversible transport (ACALDt)
   Acetaldehyde [extracellular space] <=> Acetaldehyde [cytosol]
   Genes: none (spontaneous)

3. L alanine reversible transport via proton symport (ALAt2r)
   L-Alanine [extracellular space] + H+ [extracellular space] <=> L-Alanine [cytosol] + H+ [cytosol]
   Genes: WP_062311595.1

4. D arabinose reversible transport (ARAB_Dt)
   D Arabinose [extracellular space] <=> D Arabinose [cytosol]

5. L-asparate transport via proton symport (3 H) (ASPt2_3)
   L-Aspartate [extracellular space] + 3 H+ [extracellular space] => L-Aspartate [cytosol] + 3 H+ [cytosol]
   Genes: WP_062312465.1

6. Benzoate transport (diffusion) (BZt)
   Benzoate [extracellular space] <=> Benzoate [cytosol]
   Genes: none (spontaneous)

7. Choline transport via proton symport (CHLt2)
   Choline [extracellular space] + H+ [extracellular space] <=> Choline [cytosol] + H+ [cytosol]

8. CO2 transporter via diffusion (CO2t)
   CO2 [extracellular space] <=> CO2 [cytosol]
   Genes: none (spontaneous)

9. D lactate transport via proton symport (D_LACt2)
   H+ [extracellular space] + D-Lactate [extracellular space] <=> H+ [cytosol] + D-Lactate [cytosol]
   Genes: WP_062314023.1

10. Deoxyribose transport via ABC system (DRIBabc)
   ATP [cytosol] + H2O [cytosol] + Deoxyribose [extracellular space] => ADP [cytosol] + H+ [cytosol] + Phosphate [cytosol] + Deoxyribose [cytosol]

11. Ethanolamine transport via diffusion  extracellular (ETHAt)
   Ethanolamine [extracellular space] <=> Ethanolamine [cytosol]

12. Fumarate transport via proton symport (3 H) (FUMt2_3)
   Fumarate [extracellular space] + 3 H+ [extracellular space] => Fumarate [cytosol] + 3 H+ [cytosol]
   Genes: WP_062312465.1

13. Glyceraldehyde facilitated diffusion (GLYALDt)
   D-Glyceraldehyde [extracellular space] <=> D-Glyceraldehyde [cytosol]
   Genes: WP_062311722.1

14. Glycerol transport via channel (GLYCt)
   Glycerol [cytosol] <=> Glycerol [extracellular space]
   Genes: WP_062311722.1

15. Guanine reversible transport via proton symport (GUAt2r)
   Guanine [extracellular space] + H+ [extracellular space] => Guanine [cytosol] + H+ [cytosol]
   Genes: WP_062314411.1

16. H2O transport via diffusion (H2Ot)
   H2O [extracellular space] <=> H2O [cytosol]
   Genes: WP_084830185.1 (can also be spontaneous)

17. H2St
   Hydrogen sulfide [extracellular space] <=> Hydrogen sulfide [cytosol]
   Genes: none (spontaneous)

18. Hypoxanthine reversible transport via proton symport (HXANt2r)
   H+ [extracellular space] + Hypoxanthine [extracellular space] => H+ [cytosol] + Hypoxanthine [cytosol]
   Genes: WP_062314411.1

19. Potassium reversible transport  via proton symport (Kt2r)
   H+ [extracellular space] + Potassium [extracellular space] => H+ [cytosol] + Potassium [cytosol]
   Genes: WP_062310338.1 or WP_062313933.1 or (WP_062313931.1 and WP_062313933.1)

20. Lactose transport via proton symport (LCTSt)
   H+ [extracellular space] + Lactose [extracellular space] <=> H+ [cytosol] + Lactose [cytosol]
   Genes: WP_084830056.1

21. Malate transport via proton symport (3 H) (MALt2_3)
   3 H+ [extracellular space] + L-Malate [extracellular space] => 3 H+ [cytosol] + L-Malate [cytosol]
   Genes: WP_062312465.1

22. Maltotetraose transport via ABC system (MALTTTRabc), EC 3.6.3
   ATP [cytosol] + H2O [cytosol] + Maltotetraose [extracellular space] => ADP [cytosol] + H+ [cytosol] + Maltotetraose [cytosol] + Phosphate [cytosol]
   Genes: WP_062312300.1 and WP_062312302.1 and WP_062312305.1

23. Sodium proton antiporter  HNA is 11 (NAt3_1)
   Sodium [cytosol] + H+ [extracellular space] => H+ [cytosol] + Sodium [extracellular space]
   Genes: WP_062310093.1 or WP_062311049.1

24. Ammonia reversible transport (NH4t)
   Ammonium [extracellular space] <=> Ammonium [cytosol]
   Genes: WP_062309946.1 (can also be spontaneous)

25. O2 transport  diffusion (O2t)
   O2 [extracellular space] <=> O2 [cytosol]
   Genes: none (spontaneous)

26. Putrescine/ornithine antiporter (PTRCORNt7)
   Ornithine [cytosol] + Putrescine [extracellular space] <=> Putrescine [cytosol] + Ornithine [extracellular space]

27. Spermidine transport out via proton antiport (SPMDt3)
   Spermidine [cytosol] + H+ [extracellular space] => H+ [cytosol] + Spermidine [extracellular space]

28. Succintate transport via proton symport (3 H) (SUCCt2_3)
   3 H+ [extracellular space] + Succinate [extracellular space] => 3 H+ [cytosol] + Succinate [cytosol]
   Genes: WP_062312465.1

29. Thiamine transport in via proton symport (THMt2)
   H+ [extracellular space] + Thiamin [extracellular space] => H+ [cytosol] + Thiamin [cytosol]

30. Urea transport via facilitate diffusion (UREAt)
   Urea [extracellular space] <=> Urea [cytosol]
   Genes: WP_062311722.1